Organism: Amycolatopsis rhizosphaerae. Proteins placed by automatic annotation (unreviewed entries).

Sub-pathway: L-serine from 3-phospho-D-glycerate
Step 1 of 3: phosphoglycerate dehydrogenase (EC 1.1.1.95); 2-oxoglutarate reductase (EC 1.1.1.399). Genes: FNH05_17015 (A0A558CKX9)
  (2R)-3-phosphoglycerate + NAD(+) = 3-phosphooxypyruvate + NADH + H(+) [RHEA:12641]
  (R)-2-hydroxyglutarate + NAD(+) = 2-oxoglutarate + NADH + H(+) [RHEA:49612]
Step 2 of 3: phosphoserine transaminase (EC 2.6.1.52). Genes: serC (FNH05_07280, A0A558D954)
  O-phospho-L-serine + 2-oxoglutarate = 3-phosphooxypyruvate + L-glutamate [RHEA:14329]
  4-(phosphooxy)-L-threonine + 2-oxoglutarate = (R)-3-hydroxy-2-oxo-4-phosphooxybutanoate + L-glutamate [RHEA:16573]
Step 3 of 3: phosphoserine phosphatase (EC 3.1.3.3). Genes: serB (FNH05_27480, A0A558B8R1)
  O-phospho-D-serine + H2O = D-serine + phosphate [RHEA:24873]
  O-phospho-L-serine + H2O = L-serine + phosphate [RHEA:21208]

Pathway: L-serine biosynthesis (amino-acid biosynthesis) in Amycolatopsis rhizosphaerae.
